NAD(+) biosynthesis in Calcarius ornatus

Class: Cofactor biosynthesis. Proteins placed by automatic annotation (unreviewed entries).

Sub-pathway: nicotinamide D-ribonucleotide from 5-phospho-alpha-D-ribose 1-diphosphate and nicotinamide
Step 1 of 1: nicotinamide phosphoribosyltransferase (EC 2.4.2.12). Genes: Nampt (CALORN_R02979, A0A851ZF06)
  beta-nicotinamide D-ribonucleotide + diphosphate = 5-phospho-alpha-D-ribose 1-diphosphate + nicotinamide + H(+) [RHEA:16149]

Sub-pathway: nicotinate D-ribonucleotide from nicotinate
Step 1 of 1: nicotinate phosphoribosyltransferase (EC 6.3.4.21). Genes: Naprt (CALORN_R02396, A0A852AEW4)
  5-phospho-alpha-D-ribose 1-diphosphate + nicotinate + ATP + H2O = nicotinate beta-D-ribonucleotide + ADP + phosphate + diphosphate [RHEA:36163]

Sub-pathway: deamido-NAD(+) from nicotinate D-ribonucleotide
Step 1 of 1: nicotinate-nucleotide adenylyltransferase (EC 2.7.7.18); nicotinamide-nucleotide adenylyltransferase (EC 2.7.7.1). Genes: Nmnat1_0 (CALORN_R07491, A0A852A0X7), Nmnat3 (CALORN_R09630, A0A852AEL3)
  nicotinate beta-D-ribonucleotide + ATP + H(+) = deamido-NAD(+) + diphosphate [RHEA:22860]
  beta-nicotinamide D-ribonucleotide + ATP + H(+) = diphosphate + NAD(+) [RHEA:21360]

Not placed at a step:
Other members. Genes: Nadsyn1 (CALORN_R06972, A0A852AAK1)
